Dimethylallyl diphosphate biosynthesis in Stachybotrys chartarum IBT 7711

Class: Isoprenoid biosynthesis. Proteins placed by automatic annotation (unreviewed entries).

Sub-pathway: dimethylallyl diphosphate from isopentenyl diphosphate
Step 1 of 1: isopentenyl-diphosphate Delta-isomerase (EC 5.3.3.2). Genes: S7711_05674 (A0A084B1I3)
  isopentenyl diphosphate = dimethylallyl diphosphate [RHEA:23284]
